Clusters of the STRING functional association network
Organism: Ixodes scapularis

Serine proteases, trypsin family, serine active site, and Peptidase S1A, chymotrypsin family: B7P5H7_IXOSC, B7P5H8_IXOSC, B7PDD5_IXOSC, B7Q9Y1_IXOSC, B7QCX1_IXOSC, B7QNU3_IXOSC
Chaperonin TCP-1, conserved site: B7P3Z6_IXOSC, B7PRH5_IXOSC, B7PZ24_IXOSC, B7Q6Y2_IXOSC, B7QAM1_IXOSC, B7QJ21_IXOSC
Serine proteases, trypsin family, serine active site, and Trypsin: B7P4W6_IXOSC, B7P861_IXOSC, B7PC29_IXOSC, B7PKE7_IXOSC, B7PS16_IXOSC, B7PWZ1_IXOSC, B7QAU4_IXOSC
LCCL domain, and Serine proteases, trypsin family, serine active site: B7P2Y7_IXOSC, B7PD52_IXOSC, B7PDD6_IXOSC, B7PF45_IXOSC, B7QKK3_IXOSC
Trypsin-like serine protease: B7P183_IXOSC, B7P1X4_IXOSC, B7P3F4_IXOSC, B7P5I0_IXOSC, B7PBM9_IXOSC, B7PF42_IXOSC, B7PF43_IXOSC, B7PHH4_IXOSC, B7PHX3_IXOSC, B7PKE8_IXOSC, B7PKG5_IXOSC, B7PQ93_IXOSC, B7PTD2_IXOSC, B7QGT2_IXOSC, B7QH62_IXOSC, B7QP27_IXOSC
Trypsin-like serine protease: B7P3F4_IXOSC, B7P5I0_IXOSC, B7PF43_IXOSC, B7PHH4_IXOSC, B7PHX3_IXOSC, B7PKE8_IXOSC, B7PQ93_IXOSC
Trypsin-like serine protease: B7P1X4_IXOSC, B7PBM9_IXOSC, B7PF42_IXOSC, B7PKG5_IXOSC, B7QGT2_IXOSC, B7QH62_IXOSC, B7QP27_IXOSC
Protein masquerade, clip-domain, and Serine proteases, trypsin domain: B7P341_IXOSC, B7PBR6_IXOSC, B7PNR7_IXOSC, B7QA79_IXOSC, B7QAI1_IXOSC
Trypsin-like serine protease: B7PQ96_IXOSC, B7PRN3_IXOSC, B7Q4H1_IXOSC, B7QA39_IXOSC, B7QDI9_IXOSC
Proteinase inhibitor I2, Kunitz, conserved site, and Positive regulation of insulin secretion: B7P626_IXOSC, B7P627_IXOSC, B7P628_IXOSC, B7P7N4_IXOSC, B7PBM5_IXOSC, B7PC21_IXOSC, B7PE74_IXOSC, B7PKT9_IXOSC, B7PMK7_IXOSC, B7PN65_IXOSC, B7PQ80_IXOSC, B7PT95_IXOSC, B7PTZ0_IXOSC, B7PUI9_IXOSC, B7PUZ8_IXOSC, B7PYD8_IXOSC, B7Q3H1_IXOSC, B7Q3H2_IXOSC, B7Q5R4_IXOSC, B7Q773_IXOSC, B7Q7Z0_IXOSC, B7Q7Z1_IXOSC, B7Q9D4_IXOSC, B7Q9M8_IXOSC, B7Q9P1_IXOSC, B7QAK0_IXOSC, B7QBG6_IXOSC, B7QBW5_IXOSC, B7QCW4_IXOSC, B7QGP0_IXOSC, B7QJS7_IXOSC, B7QK85_IXOSC, B7QKK8_IXOSC, B7QMX5_IXOSC
Proteinase inhibitor I2, Kunitz, conserved site: B7P626_IXOSC, B7P627_IXOSC, B7P628_IXOSC, B7P7N4_IXOSC, B7PBM5_IXOSC, B7PE74_IXOSC, B7PMK7_IXOSC, B7PN65_IXOSC, B7PQ80_IXOSC, B7PT95_IXOSC, B7PTZ0_IXOSC, B7PUI9_IXOSC, B7PUZ8_IXOSC, B7PYD8_IXOSC, B7Q3H1_IXOSC, B7Q3H2_IXOSC, B7Q5R4_IXOSC, B7Q773_IXOSC, B7Q9D4_IXOSC, B7Q9M8_IXOSC, B7Q9P1_IXOSC, B7QAK0_IXOSC, B7QBG6_IXOSC, B7QCW4_IXOSC, B7QGP0_IXOSC, B7QJS7_IXOSC, B7QK85_IXOSC, B7QKK8_IXOSC, B7QMX5_IXOSC
Proteinase inhibitor I2, Kunitz, conserved site: B7P626_IXOSC, B7P627_IXOSC, B7P628_IXOSC, B7P7N4_IXOSC, B7PMK7_IXOSC, B7PN65_IXOSC, B7PUZ8_IXOSC, B7PYD8_IXOSC, B7Q3H1_IXOSC, B7Q3H2_IXOSC, B7Q5R4_IXOSC, B7Q9D4_IXOSC, B7Q9M8_IXOSC, B7Q9P1_IXOSC, B7QBG6_IXOSC, B7QGP0_IXOSC, B7QJS7_IXOSC, B7QK85_IXOSC, B7QMX5_IXOSC
Proteinase inhibitor I2, Kunitz, conserved site: B7P626_IXOSC, B7P628_IXOSC, B7P7N4_IXOSC, B7PUZ8_IXOSC, B7Q3H2_IXOSC, B7Q5R4_IXOSC, B7Q9M8_IXOSC, B7QBG6_IXOSC, B7QJS7_IXOSC, B7QK85_IXOSC, B7QMX5_IXOSC
Proteinase inhibitor I2, Kunitz, conserved site: B7P626_IXOSC, B7P628_IXOSC, B7P7N4_IXOSC, B7PUZ8_IXOSC, B7QK85_IXOSC
Proteinase inhibitor I2, Kunitz, conserved site, and Heparin binding: B7P627_IXOSC, B7PMK7_IXOSC, B7PN65_IXOSC, B7PYD8_IXOSC, B7Q3H1_IXOSC, B7Q9D4_IXOSC, B7Q9P1_IXOSC, B7QGP0_IXOSC
Prefoldin complex: B7P220_IXOSC, B7Q0H9_IXOSC, B7Q8B6_IXOSC, B7QE91_IXOSC, B7QM06_IXOSC
Proteinase inhibitor I2, Kunitz, conserved site: B7PBM5_IXOSC, B7PE74_IXOSC, B7PT95_IXOSC, B7PTZ0_IXOSC, B7Q773_IXOSC
Protein masquerade, clip-domain, and Negative regulation of cell-cell adhesion: B7P843_IXOSC, B7PF44_IXOSC, B7PU17_IXOSC, B7PZZ1_IXOSC, B7Q8G3_IXOSC
Trypsin, and Serine-type endopeptidase inhibitor activity: B7PP79_IXOSC, B7PQS5_IXOSC, B7PQW0_IXOSC, B7QAJ8_IXOSC, B7QD31_IXOSC, B7QIY5_IXOSC
Mixed, incl. Globin, and Haspin like kinase domain: B7P5H5_IXOSC, B7P9R5_IXOSC, B7PC59_IXOSC, B7PGZ0_IXOSC, B7PJC0_IXOSC, B7PKH4_IXOSC, B7PWQ1_IXOSC, B7Q2L5_IXOSC, B7Q3K3_IXOSC, B7Q405_IXOSC, B7Q407_IXOSC, B7Q4F4_IXOSC, B7QA17_IXOSC, B7QBW9_IXOSC, B7QHN5_IXOSC, B7QI99_IXOSC
Globin, and Haspin like kinase domain: B7P9R5_IXOSC, B7PGZ0_IXOSC, B7PJC0_IXOSC, B7PKH4_IXOSC, B7PWQ1_IXOSC, B7Q405_IXOSC, B7Q407_IXOSC, B7Q4F4_IXOSC, B7QBW9_IXOSC, B7QHN5_IXOSC, B7QI99_IXOSC
Globin, and Biomineralization: B7P9R5_IXOSC, B7PGZ0_IXOSC, B7PKH4_IXOSC, B7Q405_IXOSC, B7QBW9_IXOSC, B7QHN5_IXOSC
Mixed, incl. Transcriptional Regulation by E2F6, and Alpha-2-macroglobulin, bait region domain: B7P0P7_IXOSC, B7P0T7_IXOSC, B7P4Y5_IXOSC, B7P9I8_IXOSC, B7PA46_IXOSC, B7PAX8_IXOSC, B7PB15_IXOSC, B7PB16_IXOSC, B7PC27_IXOSC, B7PF41_IXOSC, B7PFJ9_IXOSC, B7PI18_IXOSC, B7PI96_IXOSC, B7PIZ5_IXOSC, B7PK78_IXOSC, B7PLP6_IXOSC, B7PM19_IXOSC, B7PP01_IXOSC, B7PQ84_IXOSC, B7PRY5_IXOSC, B7PTG3_IXOSC, B7PU21_IXOSC, B7PU22_IXOSC, B7PU24_IXOSC, B7PWN6_IXOSC, B7PXK7_IXOSC, B7PXK8_IXOSC, B7PXK9_IXOSC, B7PYP0_IXOSC, B7PYU8_IXOSC, B7Q1E2_IXOSC, B7Q1S3_IXOSC, B7Q8T1_IXOSC, B7QAF6_IXOSC, B7QC19_IXOSC, B7QCN2_IXOSC, B7QCX0_IXOSC, B7QCX4_IXOSC, B7QF10_IXOSC, B7QJI0_IXOSC, B7QK09_IXOSC, B7QKH4_IXOSC, B7QLJ4_IXOSC, B7QLQ3_IXOSC, B7QMC8_IXOSC
Mixed, incl. Transcriptional Regulation by E2F6, and Alpha-2-macroglobulin, bait region domain: B7P0P7_IXOSC, B7P0T7_IXOSC, B7P4Y5_IXOSC, B7PA46_IXOSC, B7PAX8_IXOSC, B7PB15_IXOSC, B7PB16_IXOSC, B7PFJ9_IXOSC, B7PI18_IXOSC, B7PI96_IXOSC, B7PIZ5_IXOSC, B7PLP6_IXOSC, B7PM19_IXOSC, B7PP01_IXOSC, B7PRY5_IXOSC, B7PTG3_IXOSC, B7PU21_IXOSC, B7PU22_IXOSC, B7PU24_IXOSC, B7PWN6_IXOSC, B7PXK7_IXOSC, B7PXK8_IXOSC, B7PXK9_IXOSC, B7PYP0_IXOSC, B7PYU8_IXOSC, B7Q1E2_IXOSC, B7Q1S3_IXOSC, B7Q8T1_IXOSC, B7QAF6_IXOSC, B7QC19_IXOSC, B7QCN2_IXOSC, B7QCX0_IXOSC, B7QCX4_IXOSC, B7QF10_IXOSC, B7QJI0_IXOSC, B7QK09_IXOSC, B7QKH4_IXOSC, B7QLJ4_IXOSC, B7QLQ3_IXOSC, B7QMC8_IXOSC
Mixed, incl. Transcriptional Regulation by E2F6, and Alpha-2-macroglobulin, bait region domain: B7P0P7_IXOSC, B7P0T7_IXOSC, B7PA46_IXOSC, B7PAX8_IXOSC, B7PB15_IXOSC, B7PB16_IXOSC, B7PI18_IXOSC, B7PI96_IXOSC, B7PIZ5_IXOSC, B7PLP6_IXOSC, B7PP01_IXOSC, B7PTG3_IXOSC, B7PU21_IXOSC, B7PU22_IXOSC, B7PU24_IXOSC, B7PWN6_IXOSC, B7PXK7_IXOSC, B7PXK9_IXOSC, B7PYP0_IXOSC, B7PYU8_IXOSC, B7Q1E2_IXOSC, B7QAF6_IXOSC, B7QC19_IXOSC, B7QCN2_IXOSC, B7QCX4_IXOSC, B7QF10_IXOSC, B7QJI0_IXOSC, B7QK09_IXOSC, B7QKH4_IXOSC, B7QMC8_IXOSC
Mixed, incl. Transcriptional Regulation by E2F6, and Activation of C3 and C5: B7P0P7_IXOSC, B7P0T7_IXOSC, B7PAX8_IXOSC, B7PB15_IXOSC, B7PB16_IXOSC, B7PI96_IXOSC, B7PIZ5_IXOSC, B7PLP6_IXOSC, B7PP01_IXOSC, B7PTG3_IXOSC, B7PU22_IXOSC, B7PU24_IXOSC, B7PWN6_IXOSC, B7PXK7_IXOSC, B7PYP0_IXOSC, B7PYU8_IXOSC, B7Q1E2_IXOSC, B7QAF6_IXOSC, B7QC19_IXOSC, B7QCN2_IXOSC, B7QCX4_IXOSC, B7QJI0_IXOSC, B7QK09_IXOSC, B7QKH4_IXOSC, B7QMC8_IXOSC
Mixed, incl. PRC1 complex, and Present in Drosophila Scm, l(3)mbt, and vertebrate SCML2: B7P0P7_IXOSC, B7P0T7_IXOSC, B7PAX8_IXOSC, B7PB15_IXOSC, B7PB16_IXOSC, B7PI96_IXOSC, B7PIZ5_IXOSC, B7PLP6_IXOSC, B7PP01_IXOSC, B7PTG3_IXOSC, B7PWN6_IXOSC, B7PYP0_IXOSC, B7PYU8_IXOSC, B7QAF6_IXOSC, B7QC19_IXOSC, B7QCN2_IXOSC, B7QCX4_IXOSC, B7QJI0_IXOSC, B7QK09_IXOSC
PRC1 complex, and SLED domain: B7P0P7_IXOSC, B7PAX8_IXOSC, B7PB15_IXOSC, B7PIZ5_IXOSC, B7PLP6_IXOSC, B7PP01_IXOSC, B7PYP0_IXOSC, B7PYU8_IXOSC, B7QCN2_IXOSC, B7QCX4_IXOSC, B7QK09_IXOSC
PRC1 complex: B7P0P7_IXOSC, B7PP01_IXOSC, B7QCN2_IXOSC, B7QCX4_IXOSC, B7QK09_IXOSC
Prefoldin, and PIH1 N-terminal domain: B7P4X2_IXOSC, B7PI94_IXOSC, B7PWY5_IXOSC, B7Q4W4_IXOSC, B7QDG2_IXOSC
Mixed, incl. Histone H3-K9 methylation, and Zinc finger, FCS-type: B7P0T7_IXOSC, B7PB16_IXOSC, B7PI96_IXOSC, B7PTG3_IXOSC, B7PWN6_IXOSC, B7QJI0_IXOSC
Zn_pept, and Anaphylatoxin/fibulin: B7P4Y5_IXOSC, B7PFJ9_IXOSC, B7PM19_IXOSC, B7PRY5_IXOSC, B7PXK8_IXOSC, B7Q1S3_IXOSC, B7Q8T1_IXOSC, B7QCX0_IXOSC, B7QLJ4_IXOSC, B7QLQ3_IXOSC
Anaphylatoxin/fibulin, and Zn_pept: B7P4Y5_IXOSC, B7PRY5_IXOSC, B7PXK8_IXOSC, B7Q1S3_IXOSC, B7QCX0_IXOSC
Mixed, incl. Domain of unknown function DUF4371, and Programmed cell death protein 4: B7PE13_IXOSC, B7PEZ7_IXOSC, B7PJK8_IXOSC, B7PLL0_IXOSC, B7PPD8_IXOSC, B7PWK8_IXOSC, B7PXE9_IXOSC, B7PYU1_IXOSC, B7PZV5_IXOSC, B7Q5J2_IXOSC, B7QBN3_IXOSC, B7QG86_IXOSC, B7QH58_IXOSC, B7QHL6_IXOSC
HAT, C-terminal dimerisation domain, and Domain of unknown function DUF4371: B7PE13_IXOSC, B7PYU1_IXOSC, B7PZV5_IXOSC, B7Q5J2_IXOSC, B7QHL6_IXOSC
Programmed cell death protein 4, and Metalloendopeptidase inhibitor activity: B7PEZ7_IXOSC, B7PJK8_IXOSC, B7PLL0_IXOSC, B7PPD8_IXOSC, B7QH58_IXOSC
Mixed, incl. Animal haem peroxidase, and Tick histamine binding protein: B7P8D5_IXOSC, B7PLJ0_IXOSC, B7PMN1_IXOSC, B7Q5U1_IXOSC, B7Q6J8_IXOSC
Mixed, incl. Regulation of neuronal synaptic plasticity, and Laminin G domain: B7P3Z0_IXOSC, B7P9S3_IXOSC, B7PK27_IXOSC, B7PNA1_IXOSC, B7PPU3_IXOSC, B7PQZ2_IXOSC, B7PV25_IXOSC, B7PV26_IXOSC, B7QAJ2_IXOSC, B7QEG9_IXOSC
Laminin G domain, and Regulation of neuronal synaptic plasticity: B7P3Z0_IXOSC, B7PK27_IXOSC, B7PQZ2_IXOSC, B7PV25_IXOSC, B7PV26_IXOSC
Mixed, incl. Follistatin-like, N-terminal, and Ubiquitin-protein ligase E3A/B/C-like: B7P9S3_IXOSC, B7PNA1_IXOSC, B7PPU3_IXOSC, B7QAJ2_IXOSC, B7QEG9_IXOSC
